Protein modification > lipidation > glycophosphatidylinositol (GPI) anchor addition > GPI pre-assembly > phosphodiesterase (PIG-O)
Utricularia gibba, MapMan bin assignment (PLAZA 5.0)

Identifier: 18.3.4.1.8
Parent bin: Protein modification > lipidation > glycophosphatidylinositol (GPI) anchor addition > GPI pre-assembly

Genes assigned to this bin (1):
- unitig_578.g16518
